# Peroxisome - Rhizobium leguminosarum bv. trifolii CB782
KEGG pathway rlu04146
Organism: Rhizobium leguminosarum bv. trifolii CB782 (Prokaryotes > Bacteria > Alphaproteobacteria > Rhizobium)
Genes are placed on KEGG's reference pathway by orthology. The organism may not use every step.
Class: Cellular Processes > Transport and catabolism

Genes
RLEG12_11965: long-chain fatty acid--CoA ligase [K01897; EC 6.2.1.3]
RLEG12_31960: DNA mismatch repair protein MutT [K03426; EC 3.6.1.22]
RLEG12_04195: MCD, Malonyl-CoA decarboxylase MCD [K01578; EC 4.1.1.9]
RLEG12_21190: isocitrate dehydrogenase [K00031; EC 1.1.1.42]
RLEG12_18480: catalase [K03781; EC 1.11.1.6]
RLEG12_16415: superoxide dismutase [K04565; EC 1.15.1.1]
RLEG12_15560: superoxide dismutase [K04564; EC 1.15.1.1]
